Entner-Doudoroff pathway in Sphingobium cloacae

Class: Carbohydrate metabolism. Proteins placed by automatic annotation (unreviewed entries).

Member: phosphogluconate dehydratase (EC 4.2.1.12). Genes: edd (SCLO_1012810, A0A1E1F1I7)
  6-phospho-D-gluconate = 2-dehydro-3-deoxy-6-phospho-D-gluconate + H2O [RHEA:17277]
